Organism: Arabidopsis thaliana
Source: MapMan bin assignment (MapMan store resource 532)

Genes assigned to this bin (14):
- PYL7 (PYR1-like 7)
- PYL11 (PYR1-like 11)
- PYL3 (PYR1-like 3)
- PYL10 (PYR1-like 10)
- PYR1 (Polyketide cyclase/dehydrase and lipid transport superfamily protein)
- PYL1 (PYR1-like 1)
- PYL6 (PYR1-like 6)
- PYL12 (PYR1-like 12)
- PYL4 (PYR1-like 4)
- PYL2 (PYR1-like 2)
- RCAR1 (regulatory component of ABA receptor 1)
- PYL5 (Polyketide cyclase/dehydrase and lipid transport superfamily protein)
- PYL13 (PYR1-like 13)
- RCAR3 (regulatory components of ABA receptor 3)

MapMan bin: Phytohormone action > abscisic acid > perception and signalling > receptor activities > cytoplasm-localized receptor complex > receptor component PYL/RCAR
Identifier: 11.1.2.1.1.1
Parent bin: Phytohormone action > abscisic acid > perception and signalling > receptor activities > cytoplasm-localized receptor complex
